D-glucarate degradation in Rhizobium sophoriradicis

Class: Carbohydrate acid metabolism. Proteins placed by automatic annotation (unreviewed entries).

Sub-pathway: 2,5-dioxopentanoate from D-glucarate
Step 2 of 2: 5-dehydro-4-deoxyglucarate dehydratase (EC 4.2.1.41). Genes: kdgD (CPT34_10500, A0A2A5KVK8)
  5-dehydro-4-deoxy-D-glucarate + H(+) = 2,5-dioxopentanoate + CO2 + H2O [RHEA:24608]
